Fatty acid activation in Pseudovibrio hongkongensis UST20140214 015B
Subsystem of EMBL GEMs Pseudovibrio hongkongensis UST20140214 015B, a genome-scale metabolic model of Pseudovibrio hongkongensis UST20140214 015B. It holds 3 reactions and 3 genes.
The model file names no subsystems; reactions are grouped by the subsystem or pathway that their identifiers have in BiGG, VMH, KEGG or MetaCyc, so a group may be only a fragment of its pathway.

- ATP + CoA + Hexadecanoate (n-C16:0) -> AMP + Palmitoyl-CoA (n-C16:0CoA) + Diphosphate in the cytosol. Fatty acid  CoA ligase  hexadecanoate (EC 6.2.1.3), encoded by WP_068313257.1 or WP_068314670.1 or WP_068315484.1.
- ATP + CoA + Hexadecenoate (n-C16:1) -> AMP + Hexadecenoyl-CoA (n-C16:1CoA) + Diphosphate in the cytosol. Fatty acid  CoA ligase  hexadecenoate, encoded by WP_068314670.1.
- ATP + CoA + Octadecenoate (n-C18:1) -> AMP + Octadecenoyl-CoA (n-C18:1CoA) + Diphosphate in the cytosol. Fatty acid  CoA ligase  octadecenoate, encoded by WP_068314670.1.